Organism: Mus musculus (translated from human by orthology)

Regulation collected from pathway and interaction resources:
- Ephb2 (Ephrin type-B receptor 2) acts on [this gene product] [PhosphoSite, Sparser; PMID 32312989]
- Foxp3 (Forkhead box protein P3) regulates transcription of [this gene product] [HTRIdb; PMID 20554955]

Target: Tagap1
Identifier: P0CAX8
Protein name: T-cell activation GTPase-activating protein 1